Pyrimidine metabolism - Cycloclasticus sp. P1
KEGG pathway cyq00240
Organism: Cycloclasticus sp. P1 (Prokaryotes > Bacteria > other Gammaproteobacteria > Cycloclasticus)
Projected from a reference pathway through KEGG orthologs, so not all of it need apply to this organism.
Class: Metabolism > Nucleotide metabolism

Pyrimidine deoxyribonucleotide biosynthesis, UDP => dTTP (module M00938, complete in this genome)
(1) UDP => dUDP. dUDP + Thioredoxin disulfide + H2O <=> Thioredoxin + UDP (R02018, EC 1.17.4.1). Catalysed by ribonucleoside-diphosphate reductase alpha chain: Q91_0919, Q91_0895; ribonucleoside-diphosphate reductase beta chain: Q91_0918.
(2) dUDP <=> dUTP. ATP + dUDP <=> ADP + dUTP (R02331, EC 2.7.4.6). Catalysed by nucleoside-diphosphate kinase: ndk (Q91_0604).
(3) dUTP => dUMP. dUTP + H2O <=> dUMP + Diphosphate (R02100, EC 3.6.1.23). Catalysed by dUTP diphosphatase: Q91_1912.
(4) dUMP => dTMP. dUMP + 5,10-Methylenetetrahydrofolate <=> Dihydrofolate + dTMP (R02101, EC 2.1.1.45). Catalysed by thymidylate synthase: thyA (Q91_1879).
(5) dTMP => dTDP. ATP + dTMP <=> ADP + dTDP (R02094, EC 2.7.4.9). Catalysed by dTMP kinase: tmk (Q91_1364).
(6) dTDP <=> dTTP. ATP + dTDP <=> ADP + dTTP (R02093, EC 2.7.4.6). Catalysed by nucleoside-diphosphate kinase: ndk.

Pyrimidine ribonucleotide biosynthesis, UMP => UDP/UTP,CDP/CTP (module M00052, complete in this genome)
(1) UMP <=> UDP. ATP + UMP <=> ADP + UDP (R00158, EC 2.7.4.22). Catalysed by uridylate kinase: pyrH (Q91_1012).
(2) UDP <=> UTP. ATP + UDP <=> ADP + UTP (R00156, EC 2.7.4.6). Catalysed by nucleoside-diphosphate kinase: ndk.
(3) UTP => CTP. ATP + UTP + Ammonia <=> ADP + Orthophosphate + CTP (R00571, EC 6.3.4.2). Catalysed by CTP synthase: pyrG (Q91_1028). Alternatively: ATP + UTP + L-Glutamine + H2O <=> ADP + Orthophosphate + CTP + L-Glutamate (R00573, EC 6.3.4.2). Catalysed by CTP synthase: pyrG.
(4) CTP <=> CDP. ATP + CDP <=> ADP + CTP (R00570, EC 2.7.4.6). Catalysed by nucleoside-diphosphate kinase: ndk.

Deoxyribonucleotide biosynthesis, ADP/GDP/CDP/UDP => dATP/dGTP/dCTP/dUTP (module M00053, complete in this genome)
(1) ADP => dADP. dADP + Thioredoxin disulfide + H2O <=> Thioredoxin + ADP (R02017, EC 1.17.4.1). Catalysed by ribonucleoside-diphosphate reductase alpha chain: Q91_0919, Q91_0895; ribonucleoside-diphosphate reductase beta chain: Q91_0918.
(2) dADP => dATP. ATP + dADP <=> ADP + dATP (R01137, EC 2.7.4.6). Catalysed by nucleoside-diphosphate kinase: ndk.
(3) New starting compound: GDP => dGDP. dGDP + Thioredoxin disulfide + H2O <=> GDP + Thioredoxin (R02019, EC 1.17.4.1). Catalysed by ribonucleoside-diphosphate reductase alpha chain: Q91_0919, Q91_0895; ribonucleoside-diphosphate reductase beta chain: Q91_0918.
(4) dGDP => dGTP. ATP + dGDP <=> ADP + dGTP (R01857, EC 2.7.4.6). Catalysed by nucleoside-diphosphate kinase: ndk.
(5) New starting compound: CDP => dCDP. dCDP + Thioredoxin disulfide + H2O <=> Thioredoxin + CDP (R02024, EC 1.17.4.1). Catalysed by ribonucleoside-diphosphate reductase alpha chain: Q91_0919, Q91_0895; ribonucleoside-diphosphate reductase beta chain: Q91_0918.
(6) dCDP <=> dCTP. ATP + dCDP <=> ADP + dCTP (R02326, EC 2.7.4.6). Catalysed by nucleoside-diphosphate kinase: ndk.
(7) New starting compound: UDP => dUDP. Reaction R02018 (Q91_0919, Q91_0895, Q91_0918), as in step 1 of module M00938.
(8) dUDP <=> dUTP. Reaction R02331 (ndk), as in step 2 of module M00938.

De novo pyrimidine biosynthesis, glutamine (+ PRPP) => UMP (module M00051, partly present)
(1) L-Glutamine => Carbamoyl phosphate. 2 ATP + L-Glutamine + HCO3- + H2O <=> 2 ADP + Orthophosphate + L-Glutamate + Carbamoyl phosphate (R00575, EC 6.3.5.5). Catalysed by carbamoyl-phosphate synthase large subunit: carB (Q91_1454); carbamoyl-phosphate synthase small subunit: Q91_1455.
(2) Carbamoyl phosphate => N-Carbamoyl-L-aspartate. Carbamoyl phosphate + L-Aspartate <=> Orthophosphate + N-Carbamoyl-L-aspartate (R01397, EC 2.1.3.2). Catalysed by aspartate carbamoyltransferase catalytic subunit: pyrB (Q91_2149).
(3) N-Carbamoyl-L-aspartate <=> (S)-Dihydroorotate. (S)-Dihydroorotate + H2O <=> N-Carbamoyl-L-aspartate (R01993, EC 3.5.2.3). Catalysed by dihydroorotase: Q91_2148, Q91_0288.
(4) (S)-Dihydroorotate <=> Orotate. (S)-Dihydroorotate + NAD+ <=> Orotate + H+ + NADH (R01869, EC 1.3.1.14). Catalysed by dihydroorotate dehydrogenase electron transfer subunit: Q91_2147; dihydroorotate dehydrogenase (NAD+) catalytic subunit: Q91_0030.
(5) Orotate + 5-Phospho-alpha-D-ribose 1-diphosphate <=> Orotidine 5'-phosphate. Orotidine 5'-phosphate + Diphosphate <=> Orotate + 5-Phospho-alpha-D-ribose 1-diphosphate (R01870, EC 2.4.2.10). Catalysed by orotate phosphoribosyltransferase: Q91_1840.
(6) Orotidine 5'-phosphate => UMP. Orotidine 5'-phosphate <=> UMP + CO2 (R00965, EC 4.1.1.23). Catalysed by orotidine-5'-phosphate decarboxylase: pyrF (Q91_0625).

Further reactions
Uracil => UMP. UMP + Diphosphate <=> Uracil + 5-Phospho-alpha-D-ribose 1-diphosphate (R00966, EC 2.4.2.9). Catalysed by pyrimidine operon attenuation protein / uracil phosphoribosyltransferase: Q91_2150.
UMP => Uridine. UMP + H2O <=> Uridine + Orthophosphate (R00963, EC 3.1.3.5). Catalysed by 5'-nucleotidase: Q91_1520; 5'/3'-nucleotidase: surE (Q91_1037).
Uridine <=> Uracil. Uridine + Orthophosphate <=> Uracil + alpha-D-Ribose 1-phosphate (R01876, EC 2.4.2.2). Catalysed by purine/pyrimidine-nucleoside phosphorylase: Q91_0741.
dUMP => dUDP. ATP + dUMP <=> ADP + dUDP (R02098, EC 2.7.4.9). Catalysed by dTMP kinase: tmk.
dUMP => Deoxyuridine. dUMP + H2O <=> Deoxyuridine + Orthophosphate (R02102, EC 3.1.3.5). Catalysed by 5'-nucleotidase: Q91_1520; 5'/3'-nucleotidase: surE.
dTMP => Thymidine. dTMP + H2O <=> Thymidine + Orthophosphate (R01569, EC 3.1.3.5). Catalysed by 5'-nucleotidase: Q91_1520; 5'/3'-nucleotidase: surE.
Thymidine <=> Thymine + 2-Deoxy-D-ribose 1-phosphate. Thymidine + Orthophosphate <=> Thymine + 2-Deoxy-D-ribose 1-phosphate (R01570, EC 2.4.2.2). Catalysed by purine/pyrimidine-nucleoside phosphorylase: Q91_0741.
dTTP => dTMP. dTTP + H2O <=> dTMP + Diphosphate (R11323, EC 3.6.1.9, 3.6.1.-). Catalysed by nucleoside triphosphate diphosphatase: mazG (Q91_1352); nucleoside triphosphate pyrophosphatase: maf2 (Q91_1655).
UTP => UMP. UTP + H2O <=> UMP + Diphosphate (R00662, EC 3.6.1.9, 3.6.1.-). Catalysed by nucleoside triphosphate diphosphatase: mazG; nucleoside triphosphate pyrophosphatase: maf2.
CTP => CMP. CTP + H2O <=> CMP + Diphosphate (R00515, EC 3.6.1.9, 3.6.1.-). Catalysed by nucleoside triphosphate diphosphatase: mazG; nucleoside triphosphate pyrophosphatase: maf2.
Cytosine <=> Cytidine. Cytidine + Orthophosphate <=> Cytosine + alpha-D-Ribose 1-phosphate (R02296, EC 2.4.2.2). Catalysed by purine/pyrimidine-nucleoside phosphorylase: Q91_0741.
CMP => Cytidine. CMP + H2O <=> Cytidine + Orthophosphate (R00511, EC 3.1.3.5). Catalysed by 5'-nucleotidase: Q91_1520; 5'/3'-nucleotidase: surE.
CMP <=> CDP. ATP + CMP <=> ADP + CDP (R00512, EC 2.7.4.25). Catalysed by CMP/dCMP kinase: Q91_0689.
dCMP => Deoxycytidine. dCMP + H2O <=> Deoxycytidine + Orthophosphate (R01664, EC 3.1.3.5). Catalysed by 5'-nucleotidase: Q91_1520; 5'/3'-nucleotidase: surE.
dCMP <=> dCDP. ATP + dCMP <=> ADP + dCDP (R01665, EC 2.7.4.25). Catalysed by CMP/dCMP kinase: Q91_0689.
2'-Deoxy-5-hydroxymethylcytidine-5'-diphosphate => 2'-Deoxy-5-hydroxymethylcytidine-5'-triphosphate. 2'-Deoxy-5-hydroxymethylcytidine-5'-diphosphate + ATP <=> 2'-Deoxy-5-hydroxymethylcytidine-5'-triphosphate + ADP (R00139, EC 2.7.4.6). Catalysed by nucleoside-diphosphate kinase: ndk.
dCTP => dUTP. dCTP + H2O <=> dUTP + Ammonia (R02325, EC 3.5.4.13). Catalysed by dCTP deaminase: dcd (Q91_0159).
3'-UMP => Uridine. 3'-UMP + H2O <=> Uridine + Orthophosphate (R01877, EC 3.1.3.6). Catalysed by 5'/3'-nucleotidase: surE.
3'-CMP => Cytidine. 3'-CMP + H2O <=> Cytidine + Orthophosphate (R02370, EC 3.1.3.6). Catalysed by 5'/3'-nucleotidase: surE.

Modules complete in this genome
Pyrimidine ribonucleotide biosynthesis, UMP => UDP/UTP,CDP/CTP (M00052)
Deoxyribonucleotide biosynthesis, ADP/GDP/CDP/UDP => dATP/dGTP/dCTP/dUTP (M00053)
Pyrimidine deoxyribonucleotide biosynthesis, UDP => dTTP (M00938)
